A KEGG organism pathway
Organism: Orrella daihaiensis (Prokaryotes > Bacteria > Betaproteobacteria > Orrella)
Projected from a reference pathway through KEGG orthologs, so not all of it need apply to this organism.
Only part of this genome's gene assignments is listed here.

[Reaction sequence 1]
1. Phosphoenolpyruvate + D-Erythrose 4-phosphate => 2-Dehydro-3-deoxy-D-arabino-heptonate 7-phosphate. Phosphoenolpyruvate + D-Erythrose 4-phosphate + H2O <=> 2-Dehydro-3-deoxy-D-arabino-heptonate 7-phosphate + Orthophosphate (R01826, EC 2.5.1.54). Catalysed by 3-deoxy-7-phosphoheptulonate synthase: aroG (DHf2319_06730).
2. 2-Dehydro-3-deoxy-D-arabino-heptonate 7-phosphate => 3-Dehydroquinate. 2-Dehydro-3-deoxy-D-arabino-heptonate 7-phosphate <=> 3-Dehydroquinate + Orthophosphate (R03083, EC 4.2.3.4). Catalysed by 3-dehydroquinate synthase: aroB (DHf2319_00525).
3. 3-Dehydroquinate <=> 3-Dehydroshikimate. 3-Dehydroquinate <=> 3-Dehydroshikimate + H2O (R03084, EC 4.2.1.10). Catalysed by 3-dehydroquinate dehydratase II: aroQ (DHf2319_12190).
4. 3-Dehydroshikimate <=> Shikimate. Shikimate + NADP+ <=> 3-Dehydroshikimate + NADPH + H+ (R02413, EC 1.1.1.25). Catalysed by shikimate dehydrogenase: aroE (DHf2319_12220).
5. Shikimate => Shikimate 3-phosphate. ATP + Shikimate <=> ADP + Shikimate 3-phosphate (R02412, EC 2.7.1.71). Catalysed by shikimate kinase: DHf2319_00530.
6. Shikimate 3-phosphate <=> 5-O-(1-Carboxyvinyl)-3-phosphoshikimate. Phosphoenolpyruvate + Shikimate 3-phosphate <=> Orthophosphate + 5-O-(1-Carboxyvinyl)-3-phosphoshikimate (R03460, EC 2.5.1.19). Catalysed by 3-phosphoshikimate 1-carboxyvinyltransferase: aroA (DHf2319_10185).
7. 5-O-(1-Carboxyvinyl)-3-phosphoshikimate => Chorismate. 5-O-(1-Carboxyvinyl)-3-phosphoshikimate <=> Chorismate + Orthophosphate (R01714, EC 4.2.3.5). Catalysed by chorismate synthase: aroC (DHf2319_07960).

[Reaction sequence 2]
1. Chorismate => Anthranilate. Chorismate + Ammonia <=> Anthranilate + Pyruvate + H2O (R00985, EC 4.1.3.27). Catalysed by anthranilate synthase component I: DHf2319_12915; anthranilate synthase component II: DHf2319_12920. Alternatively: Chorismate + L-Glutamine <=> Anthranilate + Pyruvate + L-Glutamate (R00986, EC 4.1.3.27). Catalysed by anthranilate synthase component I: DHf2319_12915; anthranilate synthase component II: DHf2319_12920.
2. Anthranilate <=> N-(5-Phospho-D-ribosyl)anthranilate. N-(5-Phospho-D-ribosyl)anthranilate + Diphosphate <=> Anthranilate + 5-Phospho-alpha-D-ribose 1-diphosphate (R01073, EC 2.4.2.18). Catalysed by anthranilate phosphoribosyltransferase: trpD (DHf2319_12925).
3. N-(5-Phospho-D-ribosyl)anthranilate <=> 1-(2-Carboxyphenylamino)-1-deoxy-D-ribulose 5-phosphate (R03509, EC 5.3.1.24). Catalysed by phosphoribosylanthranilate isomerase: DHf2319_07925.
4. 1-(2-Carboxyphenylamino)-1-deoxy-D-ribulose 5-phosphate <=> Indoleglycerol phosphate. 1-(2-Carboxyphenylamino)-1-deoxy-D-ribulose 5-phosphate <=> Indoleglycerol phosphate + CO2 + H2O (R03508, EC 4.1.1.48). Catalysed by indole-3-glycerol phosphate synthase: trpC (DHf2319_12930).
5. Indoleglycerol phosphate <=> L-Tryptophan. L-Serine + Indoleglycerol phosphate <=> L-Tryptophan + D-Glyceraldehyde 3-phosphate + H2O (R02722, EC 4.2.1.20). Catalysed by tryptophan synthase alpha chain: DHf2319_08990; tryptophan synthase beta chain: trpB (DHf2319_08995).

[Reaction sequence 3]
1. Chorismate <=> Prephenate (R01715, EC 5.4.99.5). Catalysed by chorismate mutase / prephenate dehydratase: pheA (DHf2319_10200).
2. Prephenate => Phenylpyruvate. Prephenate <=> Phenylpyruvate + H2O + CO2 (R01373, EC 4.2.1.51). Catalysed by chorismate mutase / prephenate dehydratase: pheA.
3. Phenylpyruvate <=> L-Phenylalanine. L-Phenylalanine + 2-Oxoglutarate <=> Phenylpyruvate + L-Glutamate (R00694, EC 2.6.1.57, 2.6.1.9). Catalysed by histidinol-phosphate aminotransferase: DHf2319_05045, DHf2319_10195; aromatic-amino-acid transaminase: DHf2319_07125.

[Reaction sequence 4]
1. Chorismate <=> Prephenate. Reaction R01715 (pheA), as in step 1 of reaction sequence 3.
2. Prephenate <=> 3-(4-Hydroxyphenyl)pyruvate. Prephenate + NAD+ <=> 3-(4-Hydroxyphenyl)pyruvate + CO2 + NADH + H+ (R01728, EC 1.3.1.12). Catalysed by prephenate dehydrogenase: DHf2319_10190.
3. 3-(4-Hydroxyphenyl)pyruvate <=> L-Tyrosine. L-Tyrosine + 2-Oxoglutarate <=> 3-(4-Hydroxyphenyl)pyruvate + L-Glutamate (R00734, EC 2.6.1.57, 2.6.1.9). Catalysed by histidinol-phosphate aminotransferase: DHf2319_05045, DHf2319_10195; aromatic-amino-acid transaminase: DHf2319_07125.

[Further reactions]
- Prephenate => L-Arogenate. Oxaloacetate + L-Arogenate <=> L-Aspartate + Prephenate (R01731, EC 2.6.1.57). Catalysed by aromatic-amino-acid transaminase: DHf2319_07125.
- L-Arogenate => L-Phenylalanine. L-Arogenate <=> L-Phenylalanine + H2O + CO2 (R00691, EC 4.2.1.51). Catalysed by chorismate mutase / prephenate dehydratase: pheA.
- Indoleglycerol phosphate <=> Indole. Indoleglycerol phosphate <=> Indole + D-Glyceraldehyde 3-phosphate (R02340, EC 4.2.1.20). Catalysed by tryptophan synthase alpha chain: DHf2319_08990; tryptophan synthase beta chain: trpB.
- Indole => L-Tryptophan. L-Serine + Indole <=> L-Tryptophan + H2O (R00674, EC 4.2.1.20). Catalysed by tryptophan synthase alpha chain: DHf2319_08990; tryptophan synthase beta chain: trpB.

This pathway is Phenylalanine, tyrosine and tryptophan biosynthesis - Orrella daihaiensis.
KEGG pathway odh00400
Class: Metabolism > Amino acid metabolism

[Modules complete in this genome]
- Shikimate pathway, phosphoenolpyruvate + erythrose-4P => chorismate (M00022)
- Tryptophan biosynthesis, chorismate => tryptophan (M00023)
- Phenylalanine biosynthesis, chorismate => phenylpyruvate => phenylalanine (M00024)
- Tyrosine biosynthesis, chorismate => HPP => tyrosine (M00025)
